# Protein modification > glycosylation

Organism: Miscanthus sinensis
Source: MapMan bin assignment (PLAZA 5.0)

Protein modification > glycosylation > N-linked glycosylation (108):
Misin11G179500 Misin06G363200 Misin14G137300 Misin15G156500 Misin03G249100 Misin02G114000 Misin07G446600 Misin11G171500 Misin17G237100 MisinT002400 Misin07G527300 Misin02G501600 Misin03G355600 Misin17G142700 Misin05G376600 Misin07G381700 Misin04G288900 Misin07G143400 Misin12G215300 Misin11G073000 Misin15G079400 Misin12G212600 Misin05G128700 Misin14G024600 Misin01G461100
Misin14G061600 Misin02G162200 Misin04G123200 MisinT002500 Misin01G074200 Misin17G237400 Misin03G316100 Misin14G060500 Misin02G444500 Misin03G086700 Misin11G161700 Misin19G107100 MisinT373400 Misin12G140500 Misin17G017100 Misin01G433400 MisinT436900 Misin12G168200 Misin15G014200 Misin04G118600 Misin13G187200 Misin01G170800 Misin03G114600 Misin16G013700 Misin18G102200
Misin07G228300 Misin01G025800 Misin05G055500 Misin06G259600 Misin16G141200 Misin14G028100 Misin15G119000 Misin05G411300 Misin06G353900 Misin11G133500 Misin05G360900 Misin01G148400 Misin04G117900 Misin04G344000 Misin12G273600 Misin18G022800 Misin01G456100 Misin01G435100 MisinT002200 Misin05G332300 Misin15G063300 Misin12G197200 Misin02G050500 Misin17G205200 Misin12G073000
Misin03G336200 Misin01G365600 Misin11G190300 Misin03G264200 Misin06G044300 Misin16G224100 Misin06G016000 Misin06G330000 Misin01G023800 Misin05G275300 Misin02G434000 Misin16G208500 Misin11G252100 Misin04G077600 MisinT530800 Misin02G454800 Misin04G360100 Misin06G379300 MisinT510200 Misin19G010800 Misin07G345200 Misin04G385000 Misin08G037700 Misin18G109400 Misin13G134100
Misin05G026300 Misin02G016700 Misin08G311800 Misin01G498500 Misin07G330100 Misin04G280600 Misin06G111500 Misin02G013800

Protein modification > glycosylation > O-linked glycosylation (40):
Misin01G043200 Misin18G078700 Misin18G074600 Misin19G062500 MisinT512000 Misin01G120100 Misin13G088000 Misin04G065100 Misin08G053800 Misin02G297200 Misin01G309900 Misin03G057500 Misin08G137200 Misin07G053200 Misin01G042900 Misin19G072000 Misin02G028300 Misin07G321100 Misin02G156400 Misin18G078600 Misin07G181900 MisinT551800 Misin14G164600 Misin07G347800 Misin05G374900
Misin06G108900 Misin07G274000 Misin17G126700 Misin03G305900 Misin02G108700 Misin01G163400 MisinT034600 Misin05G125400 Misin04G338900 Misin13G146400 Misin15G185800 Misin06G365800 Misin16G115200 Misin02G028600 Misin05G125300

Protein modification > glycosylation > C-linked glycosylation (6):
Misin07G184500, Misin18G134800, Misin19G126200, Misin19G126600, Misin19G127000, MisinT492800

Identifier: 18.1
Parent bin: Protein modification
Child terms with annotated genes: Protein modification > glycosylation > N-linked glycosylation (108); Protein modification > glycosylation > O-linked glycosylation (40); Protein modification > glycosylation > C-linked glycosylation (6)
